# Ribosome - Panthera tigris altaica (Amur tiger)
KEGG pathway ptg03010
Organism: Panthera tigris altaica (Amur tiger) (Eukaryotes > Animals > Mammals > Carnivora)
The steps and any description are KEGG's general ones. This genome's genes are matched to them by orthology.
Class: Genetic Information Processing > Translation

Genes:
- MRPL1 (102952398): large subunit ribosomal protein L1 [K02863]
- MRPL10 (102951962): large subunit ribosomal protein L10 [K02864]
- RPL10A (102971011): large subunit ribosomal protein L10Ae [K02865]
- 102964113: 60S ribosomal protein L10-like [K02866]
- MRPL11 (102963978): large subunit ribosomal protein L11 [K02867]
- RPL11 (102966164): large subunit ribosomal protein L11e [K02868]
- RPL12 (102961818): large subunit ribosomal protein L12e [K02870]
- MRPL13 (102948877): large subunit ribosomal protein L13 [K02871]
- RPL13A (102953922): large subunit ribosomal protein L13Ae [K02872]
- 102969477: large subunit ribosomal protein L13e [K02873]
- RPL13 (102970999): large subunit ribosomal protein L13e [K02873]
- MRPL14 (102953415): large subunit ribosomal protein L14 [K02874]
- RPL14 (102962047): large subunit ribosomal protein L14e [K02875]
- MRPL15 (102953817): large subunit ribosomal protein L15 [K02876]
- RPL15 (102952701): large subunit ribosomal protein L15e [K02877]
- MRPL16 (102949825): large subunit ribosomal protein L16 [K02878]
- MRPL17 (102968567): large subunit ribosomal protein L17 [K02879]
- MRPL18 (102961840): large subunit ribosomal protein L18 [K02881]
- RPL18A (102960840): large subunit ribosomal protein L18Ae [K02882]
- RPL18 (102967351): large subunit ribosomal protein L18e [K02883]
- MRPL19 (102971501): large subunit ribosomal protein L19 [K02884]
- RPL19 (102958746): large subunit ribosomal protein L19e [K02885]
- MRPL2 (102962062): large subunit ribosomal protein L2 [K02886]
- MRPL20 (102963805): large subunit ribosomal protein L20 [K02887]
- MRPL21 (102967739): large subunit ribosomal protein L21 [K02888]
- RPL21 (102966308): large subunit ribosomal protein L21e [K02889]
- MRPL22 (102952136): large subunit ribosomal protein L22 [K02890]
- RPL22 (102956533): large subunit ribosomal protein L22e [K02891]
- RPL22L1 (102960128): large subunit ribosomal protein L22e [K02891]
- MRPL23 (102954408): large subunit ribosomal protein L23 [K02892]
- RPL23A (102955951): large subunit ribosomal protein L23Ae [K02893]
- RPL23 (102956861): large subunit ribosomal protein L23e [K02894]
- MRPL24 (102962943): large subunit ribosomal protein L24 [K02895]
- RPL24 (102959833): large subunit ribosomal protein L24e [K02896]
- RSL24D1 (102969946): large subunit ribosomal protein L24e [K02896]
- RPL26L1 (102949111): large subunit ribosomal protein L26e [K02898]
- RPL26 (102972376): large subunit ribosomal protein L26e [K02898]
- MRPL27 (102968388): large subunit ribosomal protein L27 [K02899]
- RPL27A (102952533): large subunit ribosomal protein L27Ae [K02900]
- RPL27 (102965033): large subunit ribosomal protein L27e [K02901]
- MRPL28 (102969701): large subunit ribosomal protein L28 [K02902]
- 102951426: large subunit ribosomal protein L29e [K02905]
- RPL29 (102971203): large subunit ribosomal protein L29e [K02905]
- MRPL3 (102951687): large subunit ribosomal protein L3 [K02906]
- MRPL30 (102964891): large subunit ribosomal protein L30 [K02907]
- 102950653: 60S ribosomal protein L30-like [K02908]
- MRPL32 (102959633): large subunit ribosomal protein L32 [K02911]
- RPL32 (102954896): large subunit ribosomal protein L32e [K02912]
- MRPL33 (102972385): large subunit ribosomal protein L33 [K02913]
- MRPL34 (102954675): large subunit ribosomal protein L34 [K02914]
- RPL34 (102969744): large subunit ribosomal protein L34e [K02915]
- MRPL35 (102965790): large subunit ribosomal protein L35 [K02916]
- RPL35A (102968944): large subunit ribosomal protein L35Ae [K02917]
- 107179096: large subunit ribosomal protein L35Ae [K02917]
- RPL35 (102952872): large subunit ribosomal protein L35e [K02918]
- RPL36 (102949248): large subunit ribosomal protein L36e [K02920]
- RPL37A (102950387): ribosomal protein L37a [K02921]
- RPL37 (102955768): large subunit ribosomal protein L37e [K02922]
- RPL38 (102951099): large subunit ribosomal protein L38e [K02923]
- 102957720: 60S ribosomal protein L39-like [K02924]
- 102969213: 60S ribosomal protein L39-like [K02924]
- 107180206: 60S ribosomal protein L39-like [K02924]
- RPL3 (102950264): large subunit ribosomal protein L3e [K02925]
- RPL3L (102969053): large subunit ribosomal protein L3e [K02925]
- MRPL4 (102970222): large subunit ribosomal protein L4 [K02926]
- UBA52 (102955927): ubiquitin A-52 residue ribosomal protein fusion product 1 [K02927]
- RPL36A (102949249): ribosomal protein L36a [K02929]
- RPL36AL (102958241): ribosomal protein L36a like [K02929]
- 102960951: 60S ribosomal protein L36a-like [K02929]
- 102965158: 60S ribosomal protein L36a-like [K02929]
- RPL4 (102970040): large subunit ribosomal protein L4e [K02930]
- RPL5 (102960574): ribosomal protein L5 [K02932]
- 102956265: large subunit ribosomal protein L6e [K02934]
- RPL6 (102958350): large subunit ribosomal protein L6e [K02934]
- MRPL12 (102951757): large subunit ribosomal protein L7/L12 [K02935]
- RPL7 (102961001): large subunit ribosomal protein L7e [K02937]
- 102971601: large subunit ribosomal protein L7e [K02937]
- RPL8 (102958592): large subunit ribosomal protein L8e [K02938]
- MRPL9 (102967518): large subunit ribosomal protein L9 [K02939]
- RPL9 (102959663): large subunit ribosomal protein L9e [K02940]
- 102970345: large subunit ribosomal protein L9e [K02940]
- RPLP0 (102952678): large subunit ribosomal protein LP0 [K02941]
- RPLP1 (102952816): ribosomal protein lateral stalk subunit P1 [K02942]
- 102958910: 60S acidic ribosomal protein P1-like [K02942]
- 102963783: 60S acidic ribosomal protein P1-like [K02942]
- RPLP2 (102956289): large subunit ribosomal protein LP2 [K02943]
- MRPS10 (102968770): small subunit ribosomal protein S10 [K02946]
- RPS10 (102950683): small subunit ribosomal protein S10e [K02947]
- MRPS11 (102966905): small subunit ribosomal protein S11 [K02948]
- RPS11 (102955462): small subunit ribosomal protein S11e [K02949]
- MRPS12 (102964885): small subunit ribosomal protein S12 [K02950]
- RPS12 (102969730): small subunit ribosomal protein S12e [K02951]
- RPS13 (102970321): small subunit ribosomal protein S13e [K02953]
- MRPS14 (102971885): small subunit ribosomal protein S14 [K02954]
- RPS14 (102955559): small subunit ribosomal protein S14e [K02955]
- 102972068: small subunit ribosomal protein S14e [K02955]
- MRPS15 (102961442): small subunit ribosomal protein S15 [K02956]
- RPS15A (102961606): small subunit ribosomal protein S15Ae [K02957]
- 102968187: small subunit ribosomal protein S15Ae [K02957]
- 102948655: small subunit ribosomal protein S15e [K02958]
- MRPS16 (102965940): small subunit ribosomal protein S16 [K02959]
- RPS16 (102968048): small subunit ribosomal protein S16e [K02960]
- 102972502: small subunit ribosomal protein S16e [K02960]
- MRPS17 (102966629): small subunit ribosomal protein S17 [K02961]
- 102956274: small subunit ribosomal protein S17e [K02962]
- RPS17 (102957758): small subunit ribosomal protein S17e [K02962]
- MRPS18A (102955034): small subunit ribosomal protein S18 [K02963]
- MRPS18C (102962878): small subunit ribosomal protein S18 [K02963]
- RPS18 (102951439): small subunit ribosomal protein S18e [K02964]
- RPS19 (102964149): small subunit ribosomal protein S19e [K02966]
- MRPS2 (102966608): small subunit ribosomal protein S2 [K02967]
- RPS20 (102957922): ribosomal protein S20 [K02969]
- 107179783: 40S ribosomal protein S20-like [K02969]
- 107180479: 40S ribosomal protein S20-like [K02969]
- MRPS21 (102962746): small subunit ribosomal protein S21 [K02970]
- RPS21 (102965556): small subunit ribosomal protein S21e [K02971]
- 102971965: small subunit ribosomal protein S21e [K02971]
- RPS23 (102972452): small subunit ribosomal protein S23e [K02973]
- 102951314: small subunit ribosomal protein S24e [K02974]
- RPS24 (102971368): small subunit ribosomal protein S24e [K02974]
- RPS25 (102958765): ribosomal protein S25 [K02975]
- RPS26 (102962345): small subunit ribosomal protein S26e [K02976]
- 102955553: ubiquitin-40S ribosomal protein S27a-like [K02977]
- RPS27A (102964668): ribosomal protein S27a [K02977]
- 102953681: 40S ribosomal protein S27-like [K02978]
- 102955042: 40S ribosomal protein S27-like [K02978]
- RPS27L (102958829): ribosomal protein S27 like [K02978]
- 107180802: 40S ribosomal protein S27-like [K02978]
- RPS29 (102957655): small subunit ribosomal protein S29e [K02980]
- 102963531: small subunit ribosomal protein S2e [K02981]
- RPS2 (102968466): small subunit ribosomal protein S2e [K02981]
- FAU (102954871): FAU, ubiquitin like and ribosomal protein S30 fusion [K02983]
- RPS3A (102960347): small subunit ribosomal protein S3Ae [K02984]
- 102963265: small subunit ribosomal protein S3Ae [K02984]
- RPS3 (102950271): ribosomal protein S3 [K02985]
- 102962119: small subunit ribosomal protein S4e [K02987]
- RPS4X (102964556): small subunit ribosomal protein S4e [K02987]
- MRPS5 (102959375): small subunit ribosomal protein S5 [K02988]
- RPS5 (102971155): small subunit ribosomal protein S5e [K02989]
- MRPS6 (102959607): small subunit ribosomal protein S6 [K02990]
- RPS6 (102962132): ribosomal protein S6 [K02991]
- MRPS7 (102969389): small subunit ribosomal protein S7 [K02992]
- RPS7 (102951487): small subunit ribosomal protein S7e [K02993]
- 102971448: small subunit ribosomal protein S7e [K02993]
- RPS8 (102960890): small subunit ribosomal protein S8e [K02995]
- MRPS9 (102955681): small subunit ribosomal protein S9 [K02996]
- RPS9 (102959036): small subunit ribosomal protein S9e [K02997]
- RPSA (102963367): small subunit ribosomal protein SAe [K02998]
- 107180155: small subunit ribosomal protein SAe [K02998]
- RACK1 (102958259): guanine nucleotide-binding protein subunit beta-2-like 1 protein [K14753]
- MRPL58 (102965826): mitochondrial ribosomal protein L58 [K15033; EC 3.1.1.29]
- MRPS18B (102967919): small subunit ribosomal protein S18b, mitochondrial [K16174]
- AURKAIP1 (102948675): aurora kinase A interacting protein 1 [K16830]
- MRPS22 (102972760): small subunit ribosomal protein S22 [K17401]
- MRPS23 (102965513): small subunit ribosomal protein S23 [K17402]
- MRPS24 (102959428): small subunit ribosomal protein S24 [K17403]
- MRPS25 (102966782): small subunit ribosomal protein S25 [K17404]
- MRPS26 (107179161): small subunit ribosomal protein S26 [K17405]
- MRPS27 (102969738): small subunit ribosomal protein S27 [K17406]
- MRPS28 (102959052): small subunit ribosomal protein S28 [K17407]
- DAP3 (102968490): small subunit ribosomal protein S29 [K17408]
- MRPS30 (102966029): small subunit ribosomal protein S30 [K17409]
- MRPS31 (102954242): small subunit ribosomal protein S31 [K17410]
- MRPS33 (102968474): small subunit ribosomal protein S33 [K17411]
- MRPS35 (102972416): small subunit ribosomal protein S35 [K17413]
- MRPS36 (102952147): small subunit ribosomal protein S36 [K17414]
- MRPL37 (102969332): large subunit ribosomal protein L37 [K17418]
- MRPL39 (102970650): large subunit ribosomal protein L39 [K17420]
- MRPL41 (102972315): large subunit ribosomal protein L41 [K17422]
- MRPL42 (102953227): large subunit ribosomal protein L42 [K17423]
- MRPL43 (102956756): large subunit ribosomal protein L43 [K17424]
- MRPL44 (102972000): large subunit ribosomal protein L44 [K17425; EC 3.1.26.-]
- MRPL46 (102968049): large subunit ribosomal protein L46 [K17427]
- MRPL47 (102963158): large subunit ribosomal protein L47 [K17428]
- MRPL48 (102962634): large subunit ribosomal protein L48 [K17429]
- MRPL49 (102955165): large subunit ribosomal protein L49 [K17430]
- MRPL50 (102969291): large subunit ribosomal protein L50 [K17431]
- MRPL51 (102961972): large subunit ribosomal protein L51 [K17432]
- MRPL52 (102963542): large subunit ribosomal protein L52 [K17433]
- MRPL53 (102965396): large subunit ribosomal protein L53 [K17434]
- MRPL54 (102959730): large subunit ribosomal protein L54 [K17435]
- MRPL55 (102970562): large subunit ribosomal protein L55 [K17436]
- PTCD3 (102965299): pentatricopeptide repeat domain-containing protein 3 (small subunit ribosomal protein S39) [K17659]
